Phosphatidylethanolamine biosynthesis in Mycobacterium intracellulare ATCC 13950

Class: Phospholipid metabolism. Proteins placed by automatic annotation (unreviewed entries).

Sub-pathway: phosphatidylethanolamine from CDP-diacylglycerol
Step 2 of 2: phosphatidylserine decarboxylase (EC 4.1.1.65). Genes: psd (OCU_45850, H8IUE1)
  a 1,2-diacyl-sn-glycero-3-phospho-L-serine + H(+) = a 1,2-diacyl-sn-glycero-3-phosphoethanolamine + CO2 [RHEA:20828]
